L-leucine biosynthesis in Thalictrum thalictroides

Class: Amino-acid biosynthesis. Proteins placed by automatic annotation (unreviewed entries).

Sub-pathway: L-leucine from 3-methyl-2-oxobutanoate
Step 1 of 4: 2-isopropylmalate synthase (EC 2.3.3.13). Genes: FRX31_018138 (A0A7J6W5E3)
  3-methyl-2-oxobutanoate + acetyl-CoA + H2O = (2S)-2-isopropylmalate + CoA + H(+) [RHEA:21524]
Step 3 of 4: 3-isopropylmalate dehydrogenase (EC 1.1.1.85). Genes: FRX31_031302 (A0A7J6V349), FRX31_022501 (A0A7J6VU47)
  (2R,3S)-3-isopropylmalate + NAD(+) = 4-methyl-2-oxopentanoate + CO2 + NADH [RHEA:32271]

Not placed at a step:
Other members. Genes: FRX31_029609 (A0A7J6V706)
